Amino acid metabolism > biosynthesis > shikimate family > tryptophan > tryptophan synthase heterodimer > subunit beta
Pisum sativum, MapMan bin assignment (PLAZA 5.0)

Identifier: 4.1.5.3.5.2
Parent bin: Amino acid metabolism > biosynthesis > shikimate family > tryptophan > tryptophan synthase heterodimer

Genes assigned to this bin (2):
- Psat5g192440
- Psat5g194440
